Transport, Outer Membrane in Pseudosphingobacterium domesticum DSM 18733
Subsystem of EMBL GEMs Pseudosphingobacterium domesticum DSM 18733, a genome-scale metabolic model of Pseudosphingobacterium domesticum DSM 18733. It holds 16 reactions and 10 genes.
The model file names no subsystems; reactions are grouped by the subsystem or pathway that their identifiers have in BiGG, VMH, KEGG or MetaCyc, so a group may be only a fragment of its pathway.

1. 3-methylbutanoic acid transport via diffusion (extracellular to periplasm) (3MBtex)
   3-Methylbutanoic acid [extracellular space] <-> 3-Methylbutanoic acid [periplasm]
   Genes: WP_093331912.1 or WP_093332112.1

2. Arsenate transporter (extracellular to periplasm) (ASO4tex)
   Arsenate [extracellular space] <-> Arsenate [periplasm]
   Genes: WP_093331912.1 or WP_093332112.1

3. Benzoate transport via diffusion (extracellular to periplasm) (BZtex)
   Benzoate [extracellular space] <-> Benzoate [periplasm]
   Genes: WP_093331912.1 or WP_093332112.1

4. CHOLS LPAREN ex RPAREN (CHOLS_ex)
   Choline sulfate [extracellular space] <-> Choline sulfate [periplasm]
   Genes: WP_093323732.1

5. Deoxyadenosine transport via diffusion (extracellular to periplasm) (DADNtex)
   Deoxyadenosine [extracellular space] <-> Deoxyadenosine [periplasm]

6. Deoxycytidine transport via diffusion (extracellular to periplasm) (DCYTtex)
   Deoxycytidine [extracellular space] <-> Deoxycytidine [periplasm]

7. Deoxyuridine transport via diffusion (extracellular to periplasm) (DURItex)
   Deoxyuridine [extracellular space] <-> Deoxyuridine [periplasm]

8. Guanine transport via diffusion (extracellular to periplasm) (GUAtex)
   Guanine [extracellular space] <-> Guanine [periplasm]
   Genes: WP_093331912.1 or WP_093332112.1

9. 4-hydroxyphenylacetate transport via diffusion (extracellular to periplasm) (HPAtex)
   4-Hydroxyphenylacetate [extracellular space] <-> 4-Hydroxyphenylacetate [periplasm]
   Genes: WP_093317914.1

10. Isobutyrate transport via diffusion (extracellular to periplasm) (IBTtex)
   Isobutyrate [extracellular space] <-> Isobutyrate [periplasm]
   Genes: WP_093331912.1 or WP_093332112.1

11. KDO(2)-lipid IV A transport via vector (periplasm to extracellular) (K2L4Atex)
   KDO(2)-lipid IV(A) [periplasm] -> KDO(2)-lipid IV(A) [extracellular space]

12. Protoheme transport irreversible out via diffusion (periplasm to extracellular) (PHEMEtiex)
   Protoheme [periplasm] -> Protoheme [extracellular space]

13. Novobiocin transport via diffusion (extracellular to periplasm) (NOVBCNtex)
   Novobiocin [extracellular space] <-> Novobiocin [periplasm]
   Genes: none (spontaneous)

14. Novobiocin transport via TolC system (NOVBCNtpp)
   H+ [periplasm] + Novobiocin [periplasm] -> H+ [cytosol] + Novobiocin [extracellular space]
   Genes: (WP_093317997.1 and WP_093318594.1 and WP_093321011.1) or (WP_093317997.1 and WP_093318594.1 and WP_093324884.1) or (WP_093317997.1 and WP_093318594.1 and WP_093330969.1) or (WP_093318594.1 and WP_093323358.1 and WP_093324884.1)

15. Rifampin transport via diffusion (extracellular to periplasm) (RFAMPtex)
   Rifampin [extracellular space] <-> Rifampin [periplasm]
   Genes: none (spontaneous)

16. Rifampin transport via TolC system (RFAMPtpp)
   H+ [periplasm] + Rifampin [periplasm] -> H+ [cytosol] + Rifampin [extracellular space]
   Genes: (WP_093317997.1 and WP_093318594.1 and WP_093321011.1) or (WP_093317997.1 and WP_093318594.1 and WP_093324884.1) or (WP_093317997.1 and WP_093318594.1 and WP_093330969.1) or (WP_093318594.1 and WP_093323358.1 and WP_093324884.1)